MapMan bin: Protein homeostasis > ubiquitin-proteasome system > N-degron pathways > Arg/N-degron pathway > N-terminal modification > Nt-asparagine amidase (NTAN)
Species: Setaria italica
Database: MapMan bin assignment (PLAZA 5.0)
Identifier: 19.2.1.2.1.4
Parent bin: Protein homeostasis > ubiquitin-proteasome system > N-degron pathways > Arg/N-degron pathway > N-terminal modification

Genes assigned to this bin (1):
- Seita.4G214700
